Protein lipoylation via endogenous pathway in Gossypium harknessii

Class: Protein modification. Proteins placed by automatic annotation (unreviewed entries).

Sub-pathway: protein N(6)-(lipoyl)lysine from octanoyl-[acyl-carrier-protein]
Step 2 of 2: lipoyl synthase (EC 2.8.1.8). Genes: Gohar_000563 (A0A7J9I158)
  [[Fe-S] cluster scaffold protein carrying a second [4Fe-4S](2+) cluster] + N(6)-octanoyl-L-lysyl-[protein] + 2 oxidized [2Fe-2S]-[ferredoxin] + 2 S-adenosyl-L-methionine + 4 H(+) = [[Fe-S] cluster scaffold protein] + N(6)-[(R)-dihydrolipoyl]-L-lysyl-[protein] + 4 Fe(3+) + 2 hydrogen sulfide + 2 5'-deoxyadenosine + 2 L-methionine + 2 reduced [2Fe-2S]-[ferredoxin] [RHEA:16585]

Not placed at a step:
Other members. Genes: Gohar_023868 (A0A7J9HE50), Gohar_001733 (A0A7J9I4V4)
